Organism: Oceanirhabdus W0125-5, genome GCF_027938815.1 (Clostridia); 6 of 6 orthologous groups of one pathway present.

- RnfA, Na+-translocating ferredoxin:NAD+ oxidoreductase RNF, RnfA subunit (COG4657; EC 7.2.1.2): OW730_RS26255 (WP_271227014.1, 191 aa)
- RnfB, Na+-translocating ferredoxin:NAD+ oxidoreductase RNF, RnfB subunit (COG2878; EC 7.2.1.2): OW730_RS05420 (WP_271228048.1, 629 aa), OW730_RS18090 (WP_271225453.1, 136 aa), OW730_RS26260 (WP_271227015.1, 287 aa)
- RnfC, Na+-translocating ferredoxin:NAD+ oxidoreductase  RNF, RnfC subunit (COG4656; EC 7.2.1.2): OW730_RS14455 (WP_271224765.1, 447 aa), OW730_RS26235 (WP_271227010.1, 443 aa)
- RnfD, Na+-translocating ferredoxin:NAD+ oxidoreductase  RNF, RnfD subunit (COG4658; EC 7.2.1.2): OW730_RS26240 (WP_271227011.1, 310 aa)
- RnfE, Na+-translocating ferredoxin:NAD+ oxidoreductase  RNF, RnfE subunit (COG4660; EC 7.2.1.2): OW730_RS26250 (WP_271227013.1, 207 aa)
- RnfG, Na+-translocating ferredoxin:NAD+ oxidoreductase RNF, RnfG subunit (COG4659; EC 7.2.1.2): OW730_RS26245 (WP_271227012.1, 185 aa), OW730_RS26635 (WP_271227087.1, 405 aa)

Pathway or system: Na+-translocating Fd:NADH oxidoreductase.
